UMP biosynthesis via de novo pathway in Rarobacter incanus

Class: Pyrimidine metabolism. Proteins placed by automatic annotation (unreviewed entries).

Sub-pathway: (S)-dihydroorotate from bicarbonate
Step 1 of 3: carbamoyl-phosphate synthase (glutamine-hydrolyzing) (EC 6.3.5.5); glutaminase (EC 3.5.1.2). Genes: carA (FB389_0253, A0A542SLX4)
  hydrogencarbonate + L-glutamine + 2 ATP + H2O = carbamoyl phosphate + L-glutamate + 2 ADP + phosphate + 2 H(+) [RHEA:18633]
  L-glutamine + H2O = L-glutamate + NH4(+) [RHEA:15889]
Step 1 of 3: carbamoyl-phosphate synthase (glutamine-hydrolyzing) (EC 6.3.5.5); carbamoyl-phosphate synthase (ammonia) (EC 6.3.4.16). Genes: carB (FB389_0254, A0A542SLW2)
  hydrogencarbonate + L-glutamine + 2 ATP + H2O = carbamoyl phosphate + L-glutamate + 2 ADP + phosphate + 2 H(+) [RHEA:18633]
  hydrogencarbonate + NH4(+) + 2 ATP = carbamoyl phosphate + 2 ADP + phosphate + 2 H(+) [RHEA:18029]
Step 2 of 3: aspartate carbamoyltransferase (EC 2.1.3.2). Genes: pyrB (FB389_0250, A0A542SLW6)
  carbamoyl phosphate + L-aspartate = N-carbamoyl-L-aspartate + phosphate + H(+) [RHEA:20013]
Step 3 of 3: dihydroorotase (EC 3.5.2.3). Genes: pyrC (FB389_0251, A0A542SLW7)
  (S)-dihydroorotate + H2O = N-carbamoyl-L-aspartate + H(+) [RHEA:24296]

Sub-pathway: orotate from (S)-dihydroorotate (quinone route)
Step 1 of 1: dihydroorotate dehydrogenase (quinone) (EC 1.3.5.2). Genes: FB389_0483 (A0A542SMI9)
  (S)-dihydroorotate + a quinone = orotate + a quinol [RHEA:30187]

Sub-pathway: UMP from orotate
Step 1 of 2: orotate phosphoribosyltransferase (EC 2.4.2.10). Genes: pyrE (FB389_1525, A0A542SQD5)
  orotidine 5'-phosphate + diphosphate = orotate + 5-phospho-alpha-D-ribose 1-diphosphate [RHEA:10380]
Step 2 of 2: orotidine-5'-phosphate decarboxylase (EC 4.1.1.23). Genes: pyrF (FB389_0255, A0A542SMC0)
  orotidine 5'-phosphate + H(+) = UMP + CO2 [RHEA:11596]
